ecModel_batch_improved (Yeast-Species-GEMs, ec_Kluyveromyces_lactis_GEM): Biosynthesis of antibiotics (part 3 of 3)
Organism: Kluyveromyces lactis
459 reactions and 183 genes.

- cis-aconitate + H2O => pmet_r_0302_REV in the mitochondrion. citrate to cis-aconitate(3-) (reversible) (arm), encoded by Q6CSW5_KLULA or Q6CUP0_KLULA.
- 1.382e-10 prot_Q6CSW5 [cytoplasm] + pmet_r_0302_REV [mitochondrion] => citrate [mitochondrion]. citrate to cis-aconitate(3-) (reversible) (No1), encoded by Q6CSW5_KLULA.
- 1.382e-10 prot_Q6CUP0 [cytoplasm] + pmet_r_0302_REV [mitochondrion] => citrate [mitochondrion]. citrate to cis-aconitate(3-) (reversible) (No2), encoded by Q6CUP0_KLULA.
- 1.382e-10 prot_Q6CUP0 [cytoplasm] + pmet_r_0280_REV [mitochondrion] => cis-aconitate [mitochondrion] + H2O [mitochondrion]. cis-aconitate(3-) to isocitrate (reversible) (No2), encoded by Q6CUP0_KLULA.
- pmet_r_0280 [mitochondrion] + 1.382e-10 prot_Q6CUP0 [cytoplasm] => isocitrate [mitochondrion]. cis-aconitate(3-) to isocitrate (No2), encoded by Q6CUP0_KLULA.
- 1.382e-10 prot_Q6CUP0 [cytoplasm] + pmet_r_0302 [mitochondrion] => cis-aconitate [mitochondrion] + H2O [mitochondrion]. citrate to cis-aconitate(3-) (No2), encoded by Q6CUP0_KLULA.
- 4.1708e-06 prot_O60011 [cytoplasm] + pmet_r_0113 [mitochondrion] => acetyl-CoA [mitochondrion] + AMP [mitochondrion] + diphosphate [mitochondrion]. acetyl-CoA synthetase (No2), encoded by ACS1.
- H2O + indol-3-ylacetaldehyde + NAD => 2 H+ + indole-3-acetate + NADH in the mitochondrion. aldehyde dehydrogenase (indole-3-acetaldehyde, NAD) (EC 1.2.1.5), encoded by Q6CU43_KLULA or Q6CM47_KLULA or Q6CLU0_KLULA.
- 4-aminobutanal + H2O + NAD => gamma-aminobutyrate + 2 H+ + NADH in the mitochondrion. Aminobutyraldehyde dehydrogenase (EC 1.2.1.5), encoded by Q6CU43_KLULA or Q6CM47_KLULA or Q6CLU0_KLULA.
- 4alpha-methylzymosterol + H+ + NADPH + oxygen => H2O + NADP(+) + zymosterol intermediate 1a in the cytoplasm. C-4 methyl sterol oxidase (EC 1.14.13.72), encoded by Q6CVZ9_KLULA.
- H+ + NADPH + oxygen + zymosterol intermediate 1a => 2 H2O + NADP(+) + zymosterol intermediate 1b in the cytoplasm. C-4 methyl sterol oxidase (EC 1.14.13.72), encoded by Q6CVZ9_KLULA.
- H+ + NADPH + oxygen + zymosterol intermediate 1b => H2O + NADP(+) + zymosterol intermediate 1c in the cytoplasm. C-4 methyl sterol oxidase (EC 1.14.13.72), encoded by Q6CVZ9_KLULA.
- ergosta-5,7,22,24(28)-tetraen-3beta-ol + H+ + NADPH => ergosterol + NADP(+) in the endoplasmic reticulum. C-s24 sterol reductase (EC 1.3.1.71), encoded by Q6CXW6_KLULA.
- 1-(2-carboxyphenylamino)-1-deoxy-D-ribulose 5-phosphate + H+ => 1-C-(indol-3-yl)glycerol 3-phosphate + carbon dioxide + H2O in the cytoplasm. indole-3-glycerol-phosphate synthase (EC 4.1.1.48, 4.1.3.27), encoded by Q6CV69_KLULA.
- L-allothreonine => acetaldehyde + L-glycine in the cytoplasm. L-allo-threonine aldolase (EC 4.1.2.48), encoded by Q6CJQ6_KLULA.
- L-threonine => 2-oxobutanoate + ammonium in the cytoplasm. L-threonine deaminase (EC 4.3.1.17, 4.3.1.19), encoded by Q6CV26_KLULA or KLLA0_E01805g.
- H+ + NADH + oxygen + squalene => (S)-2,3-epoxysqualene + H2O + NAD in the endoplasmic reticulum. squalene epoxidase (NAD) (EC 1.14.14.17), encoded by Q6CJX6_KLULA.
- H+ + NADPH + oxygen + squalene => (S)-2,3-epoxysqualene + H2O + NADP(+) in the endoplasmic reticulum. squalene epoxidase (NADP) (EC 1.14.14.17), encoded by Q6CJX6_KLULA.
- L-threonine => acetaldehyde + L-glycine in the cytoplasm. threonine aldolase (EC 4.1.2.48), encoded by Q6CJQ6_KLULA.
- H+ + NADPH + acetoacetyl-ACP => NADP(+) + 3-hydroxybutanoyl-ACP in the mitochondrion. 3-oxoacyl-ACP reductase (3-hydroxybutanoyl-ACP) (EC 1.1.1.100), encoded by Q6CTH4_KLULA.
- H+ + NADPH + 3-oxo-hexanoyl-ACP => NADP(+) + 3-hydroxyhexanoyl-ACP in the mitochondrion. 3-oxoacyl-ACP reductase (3-hydroxyhexanoyl-ACP) (EC 1.1.1.100), encoded by Q6CTH4_KLULA.
- H+ + NADPH + 3-oxo-octanoyl-ACP => NADP(+) + 3-hydroxyoctanoyl-ACP in the mitochondrion. 3-oxoacyl-ACP reductase (3-hydroxyoctanoyl-ACP) (EC 1.1.1.100), encoded by Q6CTH4_KLULA.
- coenzyme A + acetoacetyl-CoA => 2 acetyl-CoA in the peroxisome. acetyl-CoA C-acyltransferase (acetyl-CoA) (EC 2.3.1.16), encoded by Q6CKG4_KLULA.
- coenzyme A + 3-oxohexanoyl-CoA => acetyl-CoA + butanoyl-CoA in the peroxisome. acetyl-CoA C-acyltransferase (butanoyl-CoA) (EC 2.3.1.16), encoded by Q6CKG4_KLULA.
- coenzyme A + 3-oxooctanoyl-CoA => acetyl-CoA + hexanoyl-CoA in the peroxisome. acetyl-CoA C-acyltransferase (hexanoyl-CoA) (EC 2.3.1.16), encoded by Q6CKG4_KLULA.
- coenzyme A + 3-oxoicosanoyl-CoA => acetyl-CoA + stearoyl-CoA in the peroxisome. acetyl-CoA C-acyltransferase (stearoyl-CoA) (EC 2.3.1.16), encoded by Q6CKG4_KLULA.
- coenzyme A + 3-oxodocosanoyl-CoA => acetyl-CoA + icosanoyl-CoA in the peroxisome. acetyl-CoA C-acyltransferase (icosanoyl-CoA) (EC 2.3.1.16), encoded by Q6CKG4_KLULA.
- coenzyme A + 3-oxotetracosanoyl-CoA => acetyl-CoA + docosanoyl-CoA in the peroxisome. acetyl-CoA C-acyltransferase (docosanoyl-CoA) (EC 2.3.1.16), encoded by Q6CKG4_KLULA.
- coenzyme A + 3-oxo-cis-hexadec-9-enoyl-CoA => acetyl-CoA + cis-tetradec-7-enoyl-CoA in the peroxisome. acetyl-CoA C-acyltransferase (cis-tetradec-7-enoyl-CoA) (EC 2.3.1.16), encoded by Q6CKG4_KLULA.
- coenzyme A + 3-oxo-cis-tetradec-7-enoyl-CoA => acetyl-CoA + cis-dodec-5-enoyl-CoA in the peroxisome. acetyl-CoA C-acyltransferase (cis-dodec-5-enoyl-CoA) (EC 2.3.1.16), encoded by Q6CKG4_KLULA.
- coenzyme A + 3-oxo-cis-dodec-5-enoyl-CoA => acetyl-CoA + cis-dec-3-enoyl-CoA in the peroxisome. acetyl-CoA C-acyltransferase (cis-dec-3-enoyl-CoA) (EC 2.3.1.16), encoded by Q6CKG4_KLULA.
- coenzyme A + 3-oxo-cis-octadec-9-enoyl-CoA => acetyl-CoA + cis-hexadec-7-enoyl-CoA in the peroxisome. acetyl-CoA C-acyltransferase (cis-hexadec-7-enoyl-CoA) (EC 2.3.1.16), encoded by Q6CKG4_KLULA.
- coenzyme A + 3-oxo-cis-hexadec-7-enoyl-CoA => acetyl-CoA + cis-tetradec-5-enoyl-CoA in the peroxisome. acetyl-CoA C-acyltransferase (cis-tetradec-5-enoyl-CoA) (EC 2.3.1.16), encoded by Q6CKG4_KLULA.
- coenzyme A + 3-oxo-cis-tetradec-5-enoyl-CoA => acetyl-CoA + cis-dodec-3-enoyl-CoA in the peroxisome. acetyl-CoA C-acyltransferase (cis-dodec-3-enoyl-CoA) (EC 2.3.1.16), encoded by Q6CKG4_KLULA.
- D-erythrose 4-phosphate [mitochondrion] + H2O [mitochondrion] + phosphoenolpyruvate [mitochondrion] + 2.3742e-05 prot_Q6CJG9 [cytoplasm] => 7-phospho-2-dehydro-3-deoxy-D-arabino-heptonic acid [mitochondrion] + phosphate [mitochondrion]. 2-deoxy-D-arabino-heptulosonate 7-phosphate synthetase (No1), encoded by Q6CJG9_KLULA.
- (2S)-2-isopropyl-3-oxosuccinate + H+ + 2.2474e-07 prot_Q6CX88 => 4-methyl-2-oxopentanoate + carbon dioxide in the cytoplasm. 2-oxo-4-methyl-3-carboxypentanoate decarboxylation (No1), encoded by Q6CX88_KLULA.
- (2S)-2-isopropyl-3-oxosuccinate [mitochondrion] + H+ [mitochondrion] + 2.2474e-07 prot_Q6CX88 [cytoplasm] => 4-methyl-2-oxopentanoate [mitochondrion] + carbon dioxide [mitochondrion]. 2-oxo-4-methyl-3-carboxypentanoate decarboxylation (No1), encoded by Q6CX88_KLULA.
- H+ + 2 pyruvate => pmet_r_0097 in the mitochondrion. acetolactate synthase (arm), encoded by (Q6CKA0_KLULA and Q6CVE8_KLULA) or Q6CVE8_KLULA.
- 3.4507e-05 prot_Q6CKA0 [cytoplasm] + 3.4507e-05 prot_Q6CVE8 [cytoplasm] + pmet_r_0097 [mitochondrion] => 2-acetyllactic acid [mitochondrion] + carbon dioxide [mitochondrion]. acetolactate synthase (No1), encoded by Q6CKA0_KLULA and Q6CVE8_KLULA.
- 2-acetyllactic acid [mitochondrion] + H+ [mitochondrion] + NADPH [mitochondrion] + 0.00039683 prot_Q6CY71 [cytoplasm] => (R)-2,3-dihydroxy-3-methylbutanoate [mitochondrion] + NADP(+) [mitochondrion]. acetohydroxy acid isomeroreductase (No1), encoded by Q6CY71_KLULA.
- (R)-2,3-dihydroxy-3-methylbutanoate => 3-methyl-2-oxobutanoate + H2O in the mitochondrion. dihydroxy-acid dehydratase (2,3-dihydroxy-3-methylbutanoate) (EC 4.2.1.9), encoded by Q6CJ26_KLULA.
- 3.4507e-05 prot_Q6CVE8 [cytoplasm] + pmet_r_0097 [mitochondrion] => 2-acetyllactic acid [mitochondrion] + carbon dioxide [mitochondrion]. acetolactate synthase (No2), encoded by Q6CVE8_KLULA.
- acetate + ATP + coenzyme A => pmet_r_0114 in the nucleus. acetyl-CoA synthetase nuclear (arm), encoded by ACS2 or ACS1.
- 4.1708e-06 prot_Q9Y7B5 [cytoplasm] + pmet_r_0114 [nucleus] => acetyl-CoA [nucleus] + AMP [nucleus] + diphosphate [nucleus]. acetyl-CoA synthetase nuclear (No1), encoded by ACS2.
- 2-oxoglutarate + acetyl-CoA + H2O => coenzyme A + H+ + homocitrate in the nucleus. homocitrate synthase (EC 2.3.3.14), encoded by KLLA0_E23695g or KLLA0_E23695g.
- 4.1708e-06 prot_O60011 [cytoplasm] + pmet_r_0114 [nucleus] => acetyl-CoA [nucleus] + AMP [nucleus] + diphosphate [nucleus]. acetyl-CoA synthetase nuclear (No2), encoded by ACS1.
- AMP + ATP => pmet_r_0148 in the cytoplasm. adenylate kinase (arm), encoded by Q6CR25_KLULA or KAD2_KLULA.
- pmet_r_0148 + 5.5556e-06 prot_Q6CR25 => 2 ADP in the cytoplasm. adenylate kinase (No1), encoded by Q6CR25_KLULA.
- pmet_r_0148 + 5.5556e-06 prot_Q6CK57 => 2 ADP in the cytoplasm. adenylate kinase (No2), encoded by KAD2_KLULA.
- acetaldehyde + H+ + NADH => pmet_r_0165 in the mitochondrion. mitochondrial alcohol dehydrogenase (arm), encoded by ADH2_KLULA or Q6CSM4_KLULA or ADH3 or ADH3 or ADH4.
- 9.8155e-07 prot_P49383 [cytoplasm] + pmet_r_0165 [mitochondrion] => ethanol [mitochondrion] + NAD [mitochondrion]. mitochondrial alcohol dehydrogenase (No1), encoded by ADH2_KLULA.
- pmet_r_0165 [mitochondrion] + 9.8155e-07 prot_Q6CSM4 [cytoplasm] => ethanol [mitochondrion] + NAD [mitochondrion]. mitochondrial alcohol dehydrogenase (No2), encoded by Q6CSM4_KLULA.
- 9.8155e-07 prot_P49384 [cytoplasm] + pmet_r_0165 [mitochondrion] => ethanol [mitochondrion] + NAD [mitochondrion]. mitochondrial alcohol dehydrogenase (No3), encoded by ADH3.
- 9.8155e-07 prot_P49385 [cytoplasm] + pmet_r_0165 [mitochondrion] => ethanol [mitochondrion] + NAD [mitochondrion]. mitochondrial alcohol dehydrogenase (No4), encoded by ADH3.
- 2-methylbutanal + H+ + NADH => pmet_r_0167 in the mitochondrion. aldehyde dehydrogenase (2-methylbutanol, NAD) (arm), encoded by ADH2_KLULA or Q6CSM4_KLULA or ADH3 or ADH3 or ADH4.
- 1.6876e-07 prot_P49383 [cytoplasm] + pmet_r_0167 [mitochondrion] => 2-methylbutanol [mitochondrion] + NAD [mitochondrion]. aldehyde dehydrogenase (2-methylbutanol, NAD) (No1), encoded by ADH2_KLULA.
- 1.6876e-07 prot_Q6CSM4 [cytoplasm] + pmet_r_0167 [mitochondrion] => 2-methylbutanol [mitochondrion] + NAD [mitochondrion]. aldehyde dehydrogenase (2-methylbutanol, NAD) (No2), encoded by Q6CSM4_KLULA.
- 1.6876e-07 prot_P49384 [cytoplasm] + pmet_r_0167 [mitochondrion] => 2-methylbutanol [mitochondrion] + NAD [mitochondrion]. aldehyde dehydrogenase (2-methylbutanol, NAD) (No3), encoded by ADH3.
- 1.6876e-07 prot_P49385 [cytoplasm] + pmet_r_0167 [mitochondrion] => 2-methylbutanol [mitochondrion] + NAD [mitochondrion]. aldehyde dehydrogenase (2-methylbutanol, NAD) (No4), encoded by ADH3.
- H+ + NADH + phenylacetaldehyde => pmet_r_0169 in the cytoplasm. aldehyde dehydrogenase (2-phenylethanol, NAD) (arm), encoded by ADH2_KLULA or Q6CR27_KLULA or ADH3 or ADH3 or ADH4.
- 1.6876e-07 prot_P49383 + pmet_r_0169 => 2-phenylethanol + NAD in the cytoplasm. aldehyde dehydrogenase (2-phenylethanol, NAD) (No1), encoded by ADH2_KLULA.
- 8.0515e-06 prot_Q6CR27 + pmet_r_0169 => 2-phenylethanol + NAD in the cytoplasm. aldehyde dehydrogenase (2-phenylethanol, NAD) (No2), encoded by Q6CR27_KLULA.
- 1.6876e-07 prot_P49384 + pmet_r_0169 => 2-phenylethanol + NAD in the cytoplasm. aldehyde dehydrogenase (2-phenylethanol, NAD) (No3), encoded by ADH3.
- 1.6876e-07 prot_P49385 + pmet_r_0169 => 2-phenylethanol + NAD in the cytoplasm. aldehyde dehydrogenase (2-phenylethanol, NAD) (No4), encoded by ADH3.
- H+ + NADH + phenylacetaldehyde => pmet_r_0170 in the mitochondrion. aldehyde dehydrogenase (2-phenylethanol, NAD) (arm), encoded by ADH2_KLULA or Q6CSM4_KLULA or ADH3 or ADH3 or ADH4.
- 1.6876e-07 prot_P49383 [cytoplasm] + pmet_r_0170 [mitochondrion] => 2-phenylethanol [mitochondrion] + NAD [mitochondrion]. aldehyde dehydrogenase (2-phenylethanol, NAD) (No1), encoded by ADH2_KLULA.
- 1.6876e-07 prot_Q6CSM4 [cytoplasm] + pmet_r_0170 [mitochondrion] => 2-phenylethanol [mitochondrion] + NAD [mitochondrion]. aldehyde dehydrogenase (2-phenylethanol, NAD) (No2), encoded by Q6CSM4_KLULA.
- 1.6876e-07 prot_P49384 [cytoplasm] + pmet_r_0170 [mitochondrion] => 2-phenylethanol [mitochondrion] + NAD [mitochondrion]. aldehyde dehydrogenase (2-phenylethanol, NAD) (No3), encoded by ADH3.
- 1.6876e-07 prot_P49385 [cytoplasm] + pmet_r_0170 [mitochondrion] => 2-phenylethanol [mitochondrion] + NAD [mitochondrion]. aldehyde dehydrogenase (2-phenylethanol, NAD) (No4), encoded by ADH3.
- 3-methylbutanal + H+ + NADH => pmet_r_0180 in the mitochondrion. aldehyde dehydrogenase (isoamyl alcohol, NAD) (arm), encoded by ADH2_KLULA or Q6CSM4_KLULA or ADH3 or ADH3 or ADH4.
- 1.6876e-07 prot_P49383 [cytoplasm] + pmet_r_0180 [mitochondrion] => isoamylol [mitochondrion] + NAD [mitochondrion]. aldehyde dehydrogenase (isoamyl alcohol, NAD) (No1), encoded by ADH2_KLULA.
- 1.6876e-07 prot_Q6CSM4 [cytoplasm] + pmet_r_0180 [mitochondrion] => isoamylol [mitochondrion] + NAD [mitochondrion]. aldehyde dehydrogenase (isoamyl alcohol, NAD) (No2), encoded by Q6CSM4_KLULA.
- 1.6876e-07 prot_P49384 [cytoplasm] + pmet_r_0180 [mitochondrion] => isoamylol [mitochondrion] + NAD [mitochondrion]. aldehyde dehydrogenase (isoamyl alcohol, NAD) (No3), encoded by ADH3.
- 1.6876e-07 prot_P49385 [cytoplasm] + pmet_r_0180 [mitochondrion] => isoamylol [mitochondrion] + NAD [mitochondrion]. aldehyde dehydrogenase (isoamyl alcohol, NAD) (No4), encoded by ADH3.
- H+ + isobutyraldehyde + NADH => pmet_r_0183 in the mitochondrion. aldehyde dehydrogenase (isobutyl alcohol, NAD) (arm), encoded by ADH2_KLULA or Q6CSM4_KLULA or ADH3 or ADH3 or ADH4.
- 1.6876e-07 prot_P49383 [cytoplasm] + pmet_r_0183 [mitochondrion] => isobutanol [mitochondrion] + NAD [mitochondrion]. aldehyde dehydrogenase (isobutyl alcohol, NAD) (No1), encoded by ADH2_KLULA.
- 1.6876e-07 prot_Q6CSM4 [cytoplasm] + pmet_r_0183 [mitochondrion] => isobutanol [mitochondrion] + NAD [mitochondrion]. aldehyde dehydrogenase (isobutyl alcohol, NAD) (No2), encoded by Q6CSM4_KLULA.
- 1.6876e-07 prot_P49384 [cytoplasm] + pmet_r_0183 [mitochondrion] => isobutanol [mitochondrion] + NAD [mitochondrion]. aldehyde dehydrogenase (isobutyl alcohol, NAD) (No3), encoded by ADH3.
- 1.6876e-07 prot_P49385 [cytoplasm] + pmet_r_0183 [mitochondrion] => isobutanol [mitochondrion] + NAD [mitochondrion]. aldehyde dehydrogenase (isobutyl alcohol, NAD) (No4), encoded by ADH3.
- H+ + indol-3-ylacetaldehyde + NADH => pmet_r_0187 in the mitochondrion. aldehyde dehydrogenase (tryptophol, NAD) (arm), encoded by ADH2_KLULA or Q6CSM4_KLULA or ADH3 or ADH3 or ADH4.
- 1.6876e-07 prot_P49383 [cytoplasm] + pmet_r_0187 [mitochondrion] => NAD [mitochondrion] + tryptophol [mitochondrion]. aldehyde dehydrogenase (tryptophol, NAD) (No1), encoded by ADH2_KLULA.
- 1.6876e-07 prot_Q6CSM4 [cytoplasm] + pmet_r_0187 [mitochondrion] => NAD [mitochondrion] + tryptophol [mitochondrion]. aldehyde dehydrogenase (tryptophol, NAD) (No2), encoded by Q6CSM4_KLULA.
- 1.6876e-07 prot_P49384 [cytoplasm] + pmet_r_0187 [mitochondrion] => NAD [mitochondrion] + tryptophol [mitochondrion]. aldehyde dehydrogenase (tryptophol, NAD) (No3), encoded by ADH3.
- 1.6876e-07 prot_P49385 [cytoplasm] + pmet_r_0187 [mitochondrion] => NAD [mitochondrion] + tryptophol [mitochondrion]. aldehyde dehydrogenase (tryptophol, NAD) (No4), encoded by ADH3.
- 2 hydrogen peroxide + 2.2222e-09 prot_Q6CQS8 => 2 H2O + oxygen in the cytoplasm. catalase (No1), encoded by Q6CQS8_KLULA.
- 2 hydrogen peroxide [peroxisome] + 2.2222e-09 prot_Q6CR58 [cytoplasm] => 2 H2O [peroxisome] + oxygen [peroxisome]. catalase (No1), encoded by Q6CR58_KLULA.
- hydrogen sulfide + O-acetyl-L-serine + 1.1973e-06 prot_Q92441 => acetate + H+ + L-cysteine in the cytoplasm. cysteine synthase (No1), encoded by CYSD_KLULA.
- formaldehyde + glutathione + NAD + 3.1458e-06 prot_Q6CR27 => H+ + NADH + S-formylglutathione in the cytoplasm. formaldehyde dehydrogenase (No1), encoded by Q6CR27_KLULA.
- ATP + D-fructose + 4.4587e-06 prot_P33284 => ADP + D-fructose 6-phosphate + H+ in the cytoplasm. hexokinase (D-fructose:ATP) (No1), encoded by HXK_KLULA.
- ATP + D-glucose => pmet_r_0534 in the cytoplasm. hexokinase (D-glucose:ATP) (arm), encoded by HXKG_KLULA or HXK_KLULA.
- pmet_r_0534 + 1.8618e-07 prot_Q6CUZ3 => ADP + D-glucose 6-phosphate + H+ in the cytoplasm. hexokinase (D-glucose:ATP) (No1), encoded by HXKG_KLULA.
- 0.00016633 prot_P33284 + pmet_r_0534 => ADP + D-glucose 6-phosphate + H+ in the cytoplasm. hexokinase (D-glucose:ATP) (No2), encoded by HXK_KLULA.
- ATP + D-mannose + 4.4587e-06 prot_P33284 => ADP + D-mannose 6-phosphate + H+ in the cytoplasm. hexokinase (D-mannose:ATP) (No1), encoded by HXK_KLULA.
- isocitrate + NADP(+) => pmet_r_0661 in the peroxisome. isocitrate dehydrogenase (NADP+), peroxisomal (arm), encoded by Q6CWK6_KLULA or Q6CKA1_KLULA.
- 4.7646e-06 prot_Q6CWK6 [cytoplasm] + pmet_r_0661 [peroxisome] => 2-oxoglutarate [peroxisome] + carbon dioxide [peroxisome] + NADPH [peroxisome]. isocitrate dehydrogenase (NADP+), peroxisomal (No1), encoded by Q6CWK6_KLULA.
- 2-oxoglutarate + L-aspartate => L-glutamate + oxaloacetate in the peroxisome. aspartate transaminase (EC 2.6.1.1), encoded by Q6CJL3_KLULA.
- 3-(4-hydroxyphenyl)pyruvate + L-glutamate => 2-oxoglutarate + L-tyrosine in the peroxisome. tyrosine transaminase (EC 2.6.1.1), encoded by Q6CJL3_KLULA.
- 2-oxoglutarate + erythro-4-hydroxy-L-glutamic acid => 4-hydroxy-2-oxoglutarate + L-glutamate in the peroxisome. L-erythro-4-hydroxyglutamate:2-oxoglutarate aminotransferase (EC 2.6.1.1), encoded by Q6CJL3_KLULA.
- L-glutamate + oxaloacetate => 2-oxoglutarate + L-aspartate in the peroxisome. aspartate transaminase (reversible) (EC 2.6.1.1), encoded by Q6CJL3_KLULA.
- H+ [peroxisome] + NADH [peroxisome] + oxaloacetate [peroxisome] + 6.101e-08 prot_Q6CJP3 [cytoplasm] => (S)-malate [peroxisome] + NAD [peroxisome]. malate dehydrogenase, peroxisomal (reversible) (No1), encoded by Q6CJP3_KLULA.
- (S)-malate [peroxisome] + NAD [peroxisome] + 1.5432e-05 prot_Q6CJP3 [cytoplasm] => H+ [peroxisome] + NADH [peroxisome] + oxaloacetate [peroxisome]. malate dehydrogenase, peroxisomal (No1), encoded by Q6CJP3_KLULA.
- 4.7646e-06 prot_Q6CKA1 [cytoplasm] + pmet_r_0661 [peroxisome] => 2-oxoglutarate [peroxisome] + carbon dioxide [peroxisome] + NADPH [peroxisome]. isocitrate dehydrogenase (NADP+), peroxisomal (No2), encoded by Q6CKA1_KLULA.
- 1-pyrroline-3-hydroxy-5-carboxylic acid + 2 H+ + NADPH + 4.0026e-07 prot_Q6CR99 => L-proline + NADP(+) in the cytoplasm. L-hydroxyproline reductase (NADP) (No1), encoded by P5CR_KLULA.
- L-threonine [mitochondrion] + 9.6787e-07 prot_Q6CMJ3 [cytoplasm] => 2-oxobutanoate [mitochondrion] + ammonium [mitochondrion]. L-threonine deaminase (No1), encoded by Q6CMJ3_KLULA.
- 2-oxobutanoate + H+ + pyruvate => pmet_r_0016 in the mitochondrion. 2-aceto-2-hydroxybutanoate synthase (arm), encoded by (Q6CKA0_KLULA and Q6CVE8_KLULA) or Q6CVE8_KLULA.
- pmet_r_0016 [mitochondrion] + 1.7253e-05 prot_Q6CKA0 [cytoplasm] + 1.7253e-05 prot_Q6CVE8 [cytoplasm] => (S)-2-acetyl-2-hydroxybutanoate [mitochondrion] + carbon dioxide [mitochondrion]. 2-aceto-2-hydroxybutanoate synthase (No1), encoded by Q6CKA0_KLULA and Q6CVE8_KLULA.
- (S)-2-acetyl-2-hydroxybutanoate [mitochondrion] + H+ [mitochondrion] + NADPH [mitochondrion] + 0.00039683 prot_Q6CY71 [cytoplasm] => (2R,3R)-2,3-dihydroxy-3-methylpentanoate [mitochondrion] + NADP(+) [mitochondrion]. ketol-acid reductoisomerase (2-aceto-2-hydroxybutanoate) (No1), encoded by Q6CY71_KLULA.
- (2R,3R)-2,3-dihydroxy-3-methylpentanoate => (S)-3-methyl-2-oxopentanoate + H2O in the mitochondrion. dihydroxy-acid dehydratase (2,3-dihydroxy-3-methylpentanoate) (EC 4.2.1.9), encoded by Q6CJ26_KLULA.
- pmet_r_0016 [mitochondrion] + 1.7253e-05 prot_Q6CVE8 [cytoplasm] => (S)-2-acetyl-2-hydroxybutanoate [mitochondrion] + carbon dioxide [mitochondrion]. 2-aceto-2-hydroxybutanoate synthase (No2), encoded by Q6CVE8_KLULA.
- (S)-2,3-epoxysqualene + 7.6947e-07 prot_Q6CVQ7 => lanosterol in the cytoplasm. lanosterol synthase (No1), encoded by Q6CVQ7_KLULA.
- 2 H+ + lanosterol + 3 NADPH + 3 oxygen + 8.1699e-05 prot_Q6CPN0 + 8.1699e-05 prot_Q6CRI8 => 4,4-dimethyl-5alpha-cholesta-8,14,24-trien-3beta-ol + formate + 4 H2O + 3 NADP(+) in the cytoplasm. cytochrome P450 lanosterol 14-alpha-demethylase (NADP) (No1), encoded by Q6CPN0_KLULA and NCP1.
- 4,4-dimethyl-5alpha-cholesta-8,14,24-trien-3beta-ol + H+ + NADPH => 14-demethyllanosterol + NADP(+) in the cytoplasm. C-14 sterol reductase (EC 1.3.1.70), encoded by Q6CTJ5_KLULA.
- 14-demethyllanosterol + 3 H+ + 3 NADPH + 3 oxygen => 4beta-methylzymosterol-4alpha-carboxylic acid + 4 H2O + 3 NADP(+) in the cytoplasm. C-4 sterol methyl oxidase (4,4-dimethylzymosterol) (EC 1.14.13.72), encoded by Q6CVZ9_KLULA.
- 4beta-methylzymosterol-4alpha-carboxylic acid + NAD => 3-dehydro-4-methylzymosterol + carbon dioxide + H+ + NADH in the cytoplasm. C-3 sterol dehydrogenase (4-methylzymosterol) (EC 1.1.1.170), encoded by Q6CSR4_KLULA.
- ATP + dADP + 1.3323e-08 prot_Q6CS60 => ADP + dATP in the cytoplasm. nucleoside diphosphate kinase (No1), encoded by Q6CS60_KLULA.
- ATP + dCDP + 1.3323e-08 prot_Q6CS60 => ADP + dCTP in the cytoplasm. nucleoside diphosphate kinase (No1), encoded by Q6CS60_KLULA.
- ATP + dGDP + 1.3323e-08 prot_Q6CS60 => ADP + dGTP in the cytoplasm. nucleoside diphosphate kinase (No1), encoded by Q6CS60_KLULA.
- ATP + dTDP + 2.0886e-06 prot_Q6CS60 => ADP + dTTP in the cytoplasm. nucleoside diphosphate kinase (No1), encoded by Q6CS60_KLULA.
- ATP + GDP + 1.3323e-08 prot_Q6CS60 => ADP + GTP in the cytoplasm. nucleoside diphosphate kinase (No1), encoded by Q6CS60_KLULA.
- ATP + IDP + 1.3323e-08 prot_Q6CS60 => ADP + ITP in the cytoplasm. nucleoside diphosphate kinase (No1), encoded by Q6CS60_KLULA.
- ATP + UDP + 1.3323e-08 prot_Q6CS60 => ADP + UTP in the cytoplasm. nucleoside-diphosphate kinase (ATP:UDP) (No1), encoded by Q6CS60_KLULA.
- FAD [mitochondrion] + L-proline [mitochondrion] + 0.00015319 prot_Q6CQH9 [cytoplasm] => 1-pyrroline-5-carboxylate [mitochondrion] + FADH2 [mitochondrion]. proline oxidase (NAD) (No1), encoded by Q6CQH9_KLULA.
- 1-pyrroline-5-carboxylate + 2 H+ + NADPH + 4.0026e-07 prot_Q6CR99 => L-proline + NADP(+) in the cytoplasm. pyrroline-5-carboxylate reductase (No1), encoded by P5CR_KLULA.
- coenzyme A [mitochondrion] + NAD [mitochondrion] + pyruvate [mitochondrion] + 3.9739e-06 prot_Q6CR80 [cytoplasm] + 3.9739e-06 prot_O13366 [cytoplasm] + 3.9739e-06 prot_Q6CKM3 [cytoplasm] + 3.9739e-06 prot_Q6CL95 [cytoplasm] + 3.9739e-06 prot_Q6CNU8 [cytoplasm] => acetyl-CoA [mitochondrion] + carbon dioxide [mitochondrion] + NADH [mitochondrion]. pyruvate dehydrogenase (No1), encoded by Q6CKM3_KLULA and ODPA_KLULA and Q6CR80_KLULA and Q6CNU8_KLULA and Q6CL95_KLULA.
- S-adenosyl-L-methionine + zymosterol + 0.025253 prot_Q6CYB3 => fecosterol + H+ + S-adenosyl-L-homocysteine in the cytoplasm. S-adenosyl-methionine delta-24-sterol-c-methyltransferase (No1), encoded by ERG6.
- fecosterol => episterol in the cytoplasm. C-8 sterol isomerase (EC 5.-.-.-), encoded by Q6CL22_KLULA.
- episterol + H+ + NADPH + oxygen => ergosta-5,7,24(28)-trien-3beta-ol + 2 H2O + NADP(+) in the cytoplasm. C-5 sterol desaturase (EC 1.14.19.20), encoded by Q6CKQ7_KLULA.
- ergosta-5,7,24(28)-trien-3beta-ol + H+ + NADPH + oxygen => ergosta-5,7,22,24(28)-tetraen-3beta-ol + 2 H2O + NADP(+) in the cytoplasm. C-22 sterol desaturase (NADP) (EC 1.14.19.41), encoded by Q6CR77_KLULA.
- ATP + H+ + sulphate + 0.00018643 prot_Q6CNU6 => 5'-adenylyl sulfate + diphosphate in the cytoplasm. sulfate adenylyltransferase (No1), encoded by MET3.
- 5,10-methenyl-THF [mitochondrion] + H2O [mitochondrion] + 3.0899e-07 prot_Q6CR09 [cytoplasm] + 3.0899e-07 prot_Q6CR80 [cytoplasm] + 3.0899e-07 prot_Q6CW56 [cytoplasm] + 3.0899e-07 prot_Q6CY31 [cytoplasm] => 5-formyltetrahydrofolic acid [mitochondrion] + H+ [mitochondrion]. tetrahydrofolate aminomethyltransferase (No1), encoded by Q6CY31_KLULA and Q6CW56_KLULA and Q6CR80_KLULA and Q6CR09_KLULA.
- malonyl-CoA + ACP1 => carboxyacetyl-ACP + coenzyme A in the mitochondrion. malonyl-CoA-ACP transacylase (EC 2.3.1.39), encoded by Q6CS95_KLULA and Q6CRR4_KLULA.
- carboxyacetyl-ACP + coenzyme A => malonyl-CoA + ACP1 in the mitochondrion. malonyl-CoA-ACP transacylase (reversible) (EC 2.3.1.39), encoded by Q6CS95_KLULA and Q6CRR4_KLULA.
- 4-hydroxybenzoate + nonaprenyl diphosphate + 0.0023148 prot_Q6CKY4 + 0.0023148 prot_Q6CMS8 => diphosphate + 2 H+ + nonaprenyl 4-hydroxybenzoate in the cytoplasm. CAAX farnesyltransferase (No1), encoded by Q6CKY4_KLULA and Q6CMS8_KLULA.
- diphosphate + 2 H+ + nonaprenyl 4-hydroxybenzoate + 0.0023148 prot_Q6CKY4 + 0.0023148 prot_Q6CMS8 => 4-hydroxybenzoate + nonaprenyl diphosphate in the cytoplasm. CAAX farnesyltransferase (reversible) (No1), encoded by Q6CKY4_KLULA and Q6CMS8_KLULA.
- citrate => pmet_r_0303 in the cytoplasm. citrate to cis-aconitate(3-), cytoplasmic (arm), encoded by Q6CSW5_KLULA or Q6CUP0_KLULA.
- 1.382e-10 prot_Q6CSW5 + pmet_r_0303 => cis-aconitate + H2O in the cytoplasm. citrate to cis-aconitate(3-), cytoplasmic (No1), encoded by Q6CSW5_KLULA.
- cis-aconitate + H2O => pmet_r_2305 in the cytoplasm. cis-aconitate(3-) to isocitrate (arm), encoded by Q6CSW5_KLULA or Q6CUP0_KLULA.
- 1.382e-10 prot_Q6CSW5 + pmet_r_2305 => isocitrate in the cytoplasm. cis-aconitate(3-) to isocitrate (No1), encoded by Q6CSW5_KLULA.
- isocitrate => pmet_r_2305_REV in the cytoplasm. cis-aconitate(3-) to isocitrate (reversible) (arm), encoded by Q6CSW5_KLULA or Q6CUP0_KLULA.
- 1.382e-10 prot_Q6CSW5 + pmet_r_2305_REV => cis-aconitate + H2O in the cytoplasm. cis-aconitate(3-) to isocitrate (reversible) (No1), encoded by Q6CSW5_KLULA.
- cis-aconitate + H2O => pmet_r_0303_REV in the cytoplasm. citrate to cis-aconitate(3-), cytoplasmic (reversible) (arm), encoded by Q6CSW5_KLULA or Q6CUP0_KLULA.
- 1.382e-10 prot_Q6CSW5 + pmet_r_0303_REV => citrate in the cytoplasm. citrate to cis-aconitate(3-), cytoplasmic (reversible) (No1), encoded by Q6CSW5_KLULA.
- 1.382e-10 prot_Q6CUP0 + pmet_r_0303_REV => citrate in the cytoplasm. citrate to cis-aconitate(3-), cytoplasmic (reversible) (No2), encoded by Q6CUP0_KLULA.
- 1.382e-10 prot_Q6CUP0 + pmet_r_2305_REV => cis-aconitate + H2O in the cytoplasm. cis-aconitate(3-) to isocitrate (reversible) (No2), encoded by Q6CUP0_KLULA.
- 1.382e-10 prot_Q6CUP0 + pmet_r_2305 => isocitrate in the cytoplasm. cis-aconitate(3-) to isocitrate (No2), encoded by Q6CUP0_KLULA.
- 1.382e-10 prot_Q6CUP0 + pmet_r_0303 => cis-aconitate + H2O in the cytoplasm. citrate to cis-aconitate(3-), cytoplasmic (No2), encoded by Q6CUP0_KLULA.
- ATP [mitochondrion] + coenzyme A [mitochondrion] + itaconate [mitochondrion] + 4.7241e-06 prot_Q6CPP8 [cytoplasm] + 4.7241e-06 prot_Q6CXU7 [cytoplasm] => ADP [mitochondrion] + itaconyl-CoA [mitochondrion] + phosphate [mitochondrion]. itaconate-CoA ligase (ADP-forming) (No1), encoded by Q6CXU7_KLULA and Q6CPP8_KLULA.
- ADP [mitochondrion] + itaconyl-CoA [mitochondrion] + phosphate [mitochondrion] + 1.2626e-05 prot_Q6CPP8 [cytoplasm] + 1.2626e-05 prot_Q6CXU7 [cytoplasm] => ATP [mitochondrion] + coenzyme A [mitochondrion] + itaconate [mitochondrion]. itaconate-CoA ligase (ADP-forming) (reversible) (No1), encoded by Q6CXU7_KLULA and Q6CPP8_KLULA.
- ATP + dIDP + 1.3323e-08 prot_Q6CS60 => ADP + dITP in the cytoplasm. nucleoside diphosphate kinase (No1), encoded by Q6CS60_KLULA.
- ADP + dITP + 2.0886e-06 prot_Q6CS60 => ATP + dIDP in the cytoplasm. nucleoside diphosphate kinase (reversible) (No1), encoded by Q6CS60_KLULA.
- ATP + dUDP + 1.3323e-08 prot_Q6CS60 => ADP + dUTP in the cytoplasm. nucleoside diphosphate kinase (No1), encoded by Q6CS60_KLULA.
- ADP + dUTP + 2.0886e-06 prot_Q6CS60 => ATP + dUDP in the cytoplasm. nucleoside diphosphate kinase (reversible) (No1), encoded by Q6CS60_KLULA.